Organism: Sesamum indicum

Inferred computationally, by protein orthology, from the curated rice pathway; names of forms and residue numbers follow that pathway's proteins.

Steps in order:

Step 1: isocitrate + NAD+ => 2-oxoglutarate + CO2 + NADH + H+
Inputs: ISCIT + NAD+
Outputs: 2OG + CO2 + NADH + H+
Location: mitochondrial matrix
Catalyst: IDH (NAD) complex, isocitrate dehydrogenase (NAD+) activity (EC 1.1.1.41)
Where:
  ISCIT = D-threo-isocitrate(3-)
  2OG = 2-oxoglutarate(2-)
  IDH (NAD) complex = complex of Homologues of IDH (NAD) r2 (LOC_OS04G40310.1, LOC105161377
  Homologues of IDH (NAD) r2 (LOC_OS04G40310.1 = any of SIN_1014586, LOC105173000
Next: step 2

Step 2: 2-oxoglutarate + coA-SH + NAD+ => succinyl-CoA + CO2 + NADH + H+
Inputs: 2OG + CoA-SH + NAD+
Outputs: SUCC-CoA + CO2 + NADH + H+
Location: mitochondrial matrix
Catalyst: OGDH complex, obsolete oxoglutarate dehydrogenase (NAD+) activity (EC 1.2.1.105)
Where:
  CoA-SH = coenzyme A(4-)
  SUCC-CoA = succinyl-CoA(5-)
  OGDH complex = complex of Homologues of 2-oxoglutarate dehydrogenase E1 component putative 2, Homologues of 2-oxoglutarate dehydrogenase E2 component putative, LPDE3-1 (LOC_OS01G22520.1) (LOC105156821)
  Homologues of 2-oxoglutarate dehydrogenase E1 component putative 2 = any of LOC105172198, LOC105167725
  Homologues of 2-oxoglutarate dehydrogenase E2 component putative = any of SIN_1003512, LOC105173879
Next: step 3

Step 3: succinyl-CoA + ADP + orthophosphate => succinate + ATP + CoA-SH
Inputs: SUCC-CoA + ADP + Pi
Outputs: SUCCA + ATP + CoA-SH
Location: mitochondrial matrix
Catalyst: SCS dimer, succinate-CoA ligase (ADP-forming) activity (EC 6.2.1.5)
Where:
  SUCCA = succinate(2-)
  SCS dimer = complex of SIN_1019031, Homologues of SCS beta (LOC_OS02G40830.1)
  Homologues of SCS beta (LOC_OS02G40830.1) = any of SIN_1009707, LOC105165665
Next: step 4

Step 4: succinate + ubiquinone => fumarate + ubiquinol
Inputs: SUCCA [mitochondrial matrix] + CoQ [mitochondrial inner membrane]
Outputs: FUMA [mitochondrial matrix] + QH2 [mitochondrial inner membrane]
Catalyst: SDH complex [mitochondrial inner membrane], succinate dehydrogenase (quinone) activity (EC 1.3.5.1)
Where:
  CoQ = coenzyme Q10
  FUMA = fumarate(2-)
  QH2 = ubiquinol
  SDH complex = complex of Homologues of SDH1 (LOC_OS07G04240.1), SDH2 subunits, Ghost homologue of SDH3 subunits, Ghost homologue of SDH4 (LOC_Os01g70980)
  Homologues of SDH1 (LOC_OS07G04240.1) = any of SIN_1002030, SIN_1025512
  SDH2 subunits = any of LOC105176288, SIN_1004328
Next: step 5

Step 5: fumarate + H2O <=> malate
Inputs: FUMA + H2O
Outputs: MAL
Location: mitochondrial matrix
Catalyst: Homologues of FUM1 (LOC_Os03g21950.1), fumarate hydratase activity (EC 4.2.1.2)
Where:
  MAL = (S)-malate(2-)
  Homologues of FUM1 (LOC_Os03g21950.1) = any of SIN_1012762, LOC105163092
Next: step 6, step 8

Step 6: malate + NAD+ <=> oxaloacetate + NADH + H+
Inputs: MAL + NAD+
Outputs: OA + NADH + H+
Location: mitochondrial matrix
Catalyst: LOC105165433, L-malate dehydrogenase (NAD+) activity (EC 1.1.1.37)
Where:
  OA = oxaloacetate(2-)
Next: step 7

Step 7: oxaloacetate + acetyl-CoA + H2O => citrate + CoA-SH
Inputs: OA + Ac-CoA + H2O
Outputs: CIT + CoA-SH
Location: mitochondrial matrix
Catalyst: Homologues of citrate synthase (LOC_OS02G10070.1), obsolete citrate (Si)-synthase activity (EC 2.3.3.1)
Where:
  Ac-CoA = acetyl-CoA(4-)
  CIT = citrate(3-)
  Homologues of citrate synthase (LOC_OS02G10070.1) = any of SIN_1025025, SIN_1008243
Follows, from another pathway: pyruvate + CoA-SH + NAD+ => acetyl-CoA + CO2 + NADH + H+

Step 8: MAL [mitochondrial matrix]->PYR [mitochondrial matrix]
Inputs: MAL + NAD+
Outputs: PYR + NADH + H+ + CO2
Location: mitochondrial matrix
Catalyst: Malate dehydrogenase (decarboxylating), malate dehydrogenase (decarboxylating) (NAD+) activity (EC 1.1.1.39)
Where:
  PYR = pyruvate
  Malate dehydrogenase (decarboxylating) = any of NAD-ME2, NAD-ME1

Participating genes (22): LOC105156821, LOC105161377, LOC105163092, LOC105165433, LOC105165665, LOC105167725, LOC105172198, LOC105173000, LOC105173879, LOC105176288, NAD-ME1, NAD-ME2, SIN_1002030, SIN_1003512, SIN_1004328, SIN_1008243, SIN_1009707, SIN_1012762, SIN_1014586, SIN_1019031, SIN_1025025, SIN_1025512

These steps make up the pathway: TCA cycle (plant)
Plant Reactome R-SIN-1119533; GO: tricarboxylic acid cycle (GO:0006099)

Part of: Generation of precursor metabolites and energy